Organism: Nocardia cyriacigeorgica GUH-2. Proteins placed by automatic annotation (unreviewed entries).

Sub-pathway: S-methyl-5-thio-alpha-D-ribose 1-phosphate from S-methyl-5'-thioadenosine (phosphorylase route)
Step 1 of 1: S-methyl-5'-thioadenosine phosphorylase (EC 2.4.2.28). Genes: mtnP (NOCYR_0882, H6R0R9)
  S-methyl-5'-thioadenosine + phosphate = 5-(methylsulfanyl)-alpha-D-ribose 1-phosphate + adenine [RHEA:11852]

Pathway: L-methionine biosynthesis via salvage pathway (amino-acid biosynthesis) in Nocardia cyriacigeorgica GUH-2.
